# Cobalamin transport and metabolism - Brucella pseudogrignonensis
KEGG pathway ops04980
Organism: Brucella pseudogrignonensis (Prokaryotes > Bacteria > Alphaproteobacteria > Brucella)
Genes are placed on KEGG's reference pathway by orthology. The organism may not use every step.
Class: Organismal Systems > Digestive system

[Interactions and regulation (reference wiring, genes placed by orthology)]
* A8A54_16745 [MMAB] activates Cob(II)alamin by binding.
* Cobamide coenzyme activates A8A54_05540 [MUT].

[Genes]
* A8A54_16745: ATP:cob(I)alamin adenosyltransferase [K00798; EC 2.5.1.17]
* A8A54_05540: methylmalonyl-CoA mutase [K01847; EC 5.4.99.2]
* A8A54_00685: methionine synthase [K00548; EC 2.1.1.13]
